A KEGG organism pathway
Organism: Deinococcus radiodurans (Prokaryotes > Bacteria > Deinococcota > Deinococcus)
Derived from the reference map by orthology, which does not show that the pathway is active here.

Genes:
* DR_1532: transcription-repair coupling factor [K03723; EC 5.6.2.4]
* uvrA (DR_1771): excinuclease ABC subunit A [K03701]
* DR_A0188: excinuclease ABC subunit A [K03701]
* DR_2275: excinuclease ABC subunit B [K03702]
* uvrC (DR_1354): excinuclease ABC subunit C [K03703]
* DR_1775: DNA helicase II [K03657; EC 5.6.2.4]
* DR_1707: DNA-directed DNA polymerase [K02335; EC 2.7.7.7]
* DR_2069: DNA ligase [K01972; EC 6.5.1.2]

Name of this pathway: Nucleotide excision repair - Deinococcus radiodurans
KEGG pathway dra03420
Class: Genetic Information Processing > Replication and repair

Nucleotide excision repair (NER) is a mechanism to recognize and repair bulky DNA damage caused by compounds, environmental carcinogens, and exposure to UV-light. In humans hereditary defects in the NER pathway are linked to at least three diseases: xeroderma pigmentosum (XP), Cockayne syndrome (CS), and trichothiodystrophy (TTD). The repair of damaged DNA involves at least 30 polypeptides within two different sub-pathways of NER known as transcription-coupled repair (TCR-NER) and global genome repair (GGR-NER). TCR refers to the expedited repair of lesions located in the actively transcribed strand of genes by RNA polymerase II (RNAP II). In GGR-NER the first step of damage recognition involves XPC-hHR23B complex together with XPE complex (in prokaryotes, uvrAB complex). The following steps of GGR-NER and TCR-NER are similar.
